A KEGG organism pathway
Organism: Pradoshia sp. D12 (Prokaryotes > Bacteria > Bacilli > Pradoshia)
Genes are placed on KEGG's reference pathway by orthology. The organism may not use every step.

## Reaction sequence 1
1. 5-Phospho-alpha-D-ribose 1-diphosphate <=> 1-(5-Phospho-D-ribosyl)-ATP. 1-(5-Phospho-D-ribosyl)-ATP + Diphosphate <=> ATP + 5-Phospho-alpha-D-ribose 1-diphosphate (R01071, EC 2.4.2.17). Catalysed by ATP phosphoribosyltransferase: F7984_17115; ATP phosphoribosyltransferase regulatory subunit: F7984_17120.
2. 1-(5-Phospho-D-ribosyl)-ATP => Phosphoribosyl-AMP. 1-(5-Phospho-D-ribosyl)-ATP + H2O <=> Phosphoribosyl-AMP + Diphosphate (R04035, EC 3.6.1.31). Catalysed by phosphoribosyl-AMP cyclohydrolase / phosphoribosyl-ATP pyrophosphohydrolase: F7984_17085.
3. Phosphoribosyl-AMP => 5-(5-Phospho-D-ribosylaminoformimino)-1-(5-phosphoribosyl)-imidazole-4-carboxamide. Phosphoribosyl-AMP + H2O <=> 5-(5-Phospho-D-ribosylaminoformimino)-1-(5-phosphoribosyl)-imidazole-4-carboxamide (R04037, EC 3.5.4.19). Catalysed by phosphoribosyl-AMP cyclohydrolase / phosphoribosyl-ATP pyrophosphohydrolase: F7984_17085.
4. 5-(5-Phospho-D-ribosylaminoformimino)-1-(5-phosphoribosyl)-imidazole-4-carboxamide <=> N-(5'-Phospho-D-1'-ribulosylformimino)-5-amino-1-(5''-phospho-D-ribosyl)-4-imidazolecarboxamide (R04640, EC 5.3.1.16). Catalysed by phosphoribosylformimino-5-aminoimidazole carboxamide ribotide isomerase: hisA (F7984_17095).
5. N-(5'-Phospho-D-1'-ribulosylformimino)-5-amino-1-(5''-phospho-D-ribosyl)-4-imidazolecarboxamide => D-erythro-1-(Imidazol-4-yl)glycerol 3-phosphate. N-(5'-Phospho-D-1'-ribulosylformimino)-5-amino-1-(5''-phospho-D-ribosyl)-4-imidazolecarboxamide + L-Glutamine <=> D-erythro-1-(Imidazol-4-yl)glycerol 3-phosphate + 1-(5'-Phosphoribosyl)-5-amino-4-imidazolecarboxamide + L-Glutamate (R04558, EC 4.3.2.10). Catalysed by imidazole glycerol-phosphate synthase subunit HisF: hisF (F7984_17090); imidazole glycerol-phosphate synthase subunit HisH: hisH (F7984_17100).
6. D-erythro-1-(Imidazol-4-yl)glycerol 3-phosphate => 3-(Imidazol-4-yl)-2-oxopropyl phosphate. D-erythro-1-(Imidazol-4-yl)glycerol 3-phosphate <=> 3-(Imidazol-4-yl)-2-oxopropyl phosphate + H2O (R03457, EC 4.2.1.19). Catalysed by imidazoleglycerol-phosphate dehydratase: hisB (F7984_17105).
7. 3-(Imidazol-4-yl)-2-oxopropyl phosphate <=> L-Histidinol phosphate. L-Histidinol phosphate + 2-Oxoglutarate <=> 3-(Imidazol-4-yl)-2-oxopropyl phosphate + L-Glutamate (R03243, EC 2.6.1.9). Catalysed by histidinol-phosphate aminotransferase: F7984_11470.
8. L-Histidinol phosphate => L-Histidinol. L-Histidinol phosphate + H2O <=> L-Histidinol + Orthophosphate (R03013, EC 3.1.3.15). Catalysed by histidinol-phosphatase (PHP family): hisJ (F7984_15345).
9. L-Histidinol => L-Histidinal. L-Histidinol + NAD+ <=> L-Histidinal + NADH + H+ (R03012, EC 1.1.1.23). Catalysed by histidinol dehydrogenase: hisD (F7984_17110).
10. L-Histidinal => L-Histidine. L-Histidinal + H2O + NAD+ <=> L-Histidine + NADH + H+ (R01163, EC 1.1.1.23). Catalysed by histidinol dehydrogenase: hisD.

## Further reactions
- Imidazole-4-acetaldehyde => Imidazole-4-acetate. Imidazole-4-acetaldehyde + NAD+ + H2O <=> Imidazole-4-acetate + NADH + H+ (R04065, EC 1.2.1.3). Catalysed by aldehyde dehydrogenase (NAD+): F7984_07745, F7984_10235.

This pathway is Histidine metabolism - Pradoshia sp. D12.
KEGG pathway prd00340
Class: Metabolism > Amino acid metabolism

## Modules complete in this genome
- Histidine biosynthesis, PRPP => histidine (M00026)
